Organism: Halovulum dunhuangense. Proteins placed by automatic annotation (unreviewed entries).

Sub-pathway: (S)-dihydroorotate from bicarbonate
Step 1 of 3: carbamoyl-phosphate synthase (glutamine-hydrolyzing) (EC 6.3.5.5); glutaminase (EC 3.5.1.2). Genes: carA (HMH01_10835, A0A849L411)
  hydrogencarbonate + L-glutamine + 2 ATP + H2O = carbamoyl phosphate + L-glutamate + 2 ADP + phosphate + 2 H(+) [RHEA:18633]
  L-glutamine + H2O = L-glutamate + NH4(+) [RHEA:15889]
Step 1 of 3: carbamoyl-phosphate synthase (glutamine-hydrolyzing) (EC 6.3.5.5); carbamoyl-phosphate synthase (ammonia) (EC 6.3.4.16). Genes: carB (HMH01_14350, A0A849L586)
  hydrogencarbonate + L-glutamine + 2 ATP + H2O = carbamoyl phosphate + L-glutamate + 2 ADP + phosphate + 2 H(+) [RHEA:18633]
  hydrogencarbonate + NH4(+) + 2 ATP = carbamoyl phosphate + 2 ADP + phosphate + 2 H(+) [RHEA:18029]
Step 2 of 3: aspartate carbamoyltransferase (EC 2.1.3.2). Genes: pyrB (HMH01_04420, A0A849L0A0)
  carbamoyl phosphate + L-aspartate = N-carbamoyl-L-aspartate + phosphate + H(+) [RHEA:20013]
Step 3 of 3: dihydroorotase (EC 3.5.2.3). Genes: pyrC (HMH01_07115, A0A849L1U7)
  (S)-dihydroorotate + H2O = N-carbamoyl-L-aspartate + H(+) [RHEA:24296]

Sub-pathway: orotate from (S)-dihydroorotate (quinone route)
Step 1 of 1: dihydroorotate dehydrogenase (quinone) (EC 1.3.5.2). Genes: HMH01_12130 (A0A849L4R4)
  (S)-dihydroorotate + a quinone = orotate + a quinol [RHEA:30187]

Sub-pathway: UMP from orotate
Step 1 of 2: orotate phosphoribosyltransferase (EC 2.4.2.10). Genes: pyrE (HMH01_05330, A0A849L0S6)
  orotidine 5'-phosphate + diphosphate = orotate + 5-phospho-alpha-D-ribose 1-diphosphate [RHEA:10380]
Step 2 of 2: orotidine-5'-phosphate decarboxylase (EC 4.1.1.23). Genes: pyrF (HMH01_00020, A0A849KPS4)
  orotidine 5'-phosphate + H(+) = UMP + CO2 [RHEA:11596]

Pathway: UMP biosynthesis via de novo pathway (pyrimidine metabolism) in Halovulum dunhuangense.
